Inositol phosphate metabolism - Proteiniborus sp. MB09-C3
KEGG pathway prom00562
Organism: Proteiniborus sp. MB09-C3 (Prokaryotes > Bacteria > Clostridia > Proteiniborus)
The steps and any description are KEGG's general ones. This genome's genes are matched to them by orthology.
Only part of this genome's gene assignments is listed here.
Class: Metabolism > Carbohydrate metabolism

Reactions:
* Glycerone phosphate => D-Glyceraldehyde 3-phosphate. D-Glyceraldehyde 3-phosphate <=> Glycerone phosphate (R01015, EC 5.3.1.1). Catalysed by triosephosphate isomerase (TIM): tpiA (QO263_09440).
